Redox Metabolism in Brevundimonas aveniformis DSM 17977
Subsystem of EMBL GEMs Brevundimonas aveniformis DSM 17977, a genome-scale metabolic model of Brevundimonas aveniformis DSM 17977. It holds 3 reactions and 2 genes.
The model file names no subsystems; reactions are grouped by the subsystem or pathway that their identifiers have in BiGG, VMH, KEGG or MetaCyc, so a group may be only a fragment of its pathway.

1. Formyl coa hydrolase (FCOAH2), EC 3.1.2.10
   Formyl-CoA + H2O => CoA + Formate + H+  (cytosol)

2. Peroxidase (multiple substrates) (PRDX), EC 1.11.1.7
   Hydrogen peroxide + Methanol => Formaldehyde + 2 H2O  (cytosol)
   Genes: WP_029086860.1

3. Aldehyde dehydrogenase  formaldehyde  NAD (ALDD1), EC 1.2.1.46
   Formaldehyde + H2O + NAD+ => Formate + 2 H+ + NADH  (cytosol)
   Genes: WP_029086858.1

Genes: WP_029086858.1, WP_029086860.1